Fatty acid biosynthesis in Brevibacterium marinum

Class: Lipid metabolism. Proteins placed by automatic annotation (unreviewed entries).

Member: beta-ketoacyl-[acyl-carrier-protein] synthase I (EC 2.3.1.41); beta-ketoacyl-[acyl-carrier-protein] synthase II (EC 2.3.1.179). Genes: BKA07_002373 (A0A846S2T6)
  a fatty acyl-[ACP] + malonyl-[ACP] + H(+) = a 3-oxoacyl-[ACP] + holo-[ACP] + CO2 [RHEA:22836]
  (9Z)-hexadecenoyl-[ACP] + malonyl-[ACP] + H(+) = 3-oxo-(11Z)-octadecenoyl-[ACP] + holo-[ACP] + CO2 [RHEA:55040]
Other members. Genes: acpP (BKA07_002374, A0A846RU72)
